MapMan bin: Nutrient uptake > nitrogen assimilation > nitrate uptake system > nitrate-CPK-NLP signalling network > regulatory protein kinase (CPK10/30) of nitrate response
Species: Glycine max
Database: MapMan bin assignment (MapMan store resource 533)
Identifier: 25.1.2.4.1
Parent bin: Nutrient uptake > nitrogen assimilation > nitrate uptake system > nitrate-CPK-NLP signalling network

Genes assigned to this bin (4):
LOC100809838 LOC100779935 LOC100800559 LOC100800664
